# Pentose and glucuronate interconversions - Cellulomonas flavigena
KEGG pathway cfl00040
Organism: Cellulomonas flavigena (Prokaryotes > Bacteria > Actinomycetota > Cellulomonas)
Projected from a reference pathway through KEGG orthologs, so not all of it need apply to this organism.
Class: Metabolism > Carbohydrate metabolism

[Glucuronate degradation, glucuronate => pyruvate + glyceraldehyde-3P (module M00061, complete in this genome)]
Step 1: D-Glucuronate <=> D-Fructuronate (R01482, EC 5.3.1.12). Catalysed by glucuronate isomerase: Cfla_0879, Cfla_3012.
Step 2: D-Fructuronate <=> D-Mannonate. D-Mannonate + NAD+ <=> D-Fructuronate + NADH + H+ (R02454, EC 1.1.1.57). Catalysed by fructuronate reductase: Cfla_3014.
Step 3: D-Mannonate <=> 2-Dehydro-3-deoxy-D-gluconate. D-Mannonate <=> 2-Dehydro-3-deoxy-D-gluconate + H2O (R05606, EC 4.2.1.8). Catalysed by mannonate dehydratase: Cfla_2983.
Step 4: 2-Dehydro-3-deoxy-D-gluconate <=> 2-Dehydro-3-deoxy-6-phospho-D-gluconate. ATP + 2-Dehydro-3-deoxy-D-gluconate <=> ADP + 2-Dehydro-3-deoxy-6-phospho-D-gluconate (R01541, EC 2.7.1.45). Catalysed by 2-dehydro-3-deoxygluconokinase: Cfla_3010.
Step 5: 2-Dehydro-3-deoxy-6-phospho-D-gluconate <=> Pyruvate + D-Glyceraldehyde 3-phosphate. 2-Dehydro-3-deoxy-6-phospho-D-gluconate <=> D-Glyceraldehyde 3-phosphate + Pyruvate (R05605, EC 4.1.2.14). Catalysed by 2-dehydro-3-deoxyphosphogluconate aldolase / (4S)-4-hydroxy-2-oxoglutarate aldolase: Cfla_3011.

[Further reactions]
- UDP-glucose <=> UDP-glucuronate. UDP-glucose + H2O + 2 NAD+ <=> UDP-glucuronate + 2 NADH + 2 H+ (R00286, EC 1.1.1.22). Catalysed by UDPglucose 6-dehydrogenase: Cfla_3192.
- D-Xylulose <=> D-Xylulose 5-phosphate. ATP + D-Xylulose <=> ADP + D-Xylulose 5-phosphate (R01639, EC 2.7.1.17). Catalysed by xylulokinase: Cfla_0644.
- D-Glucose 1-phosphate => UDP-glucose. UTP + D-Glucose 1-phosphate <=> Diphosphate + UDP-glucose (R00289, EC 2.7.7.9). Catalysed by UTP--glucose-1-phosphate uridylyltransferase: Cfla_0840.
- D-Galacturonate <=> D-Tagaturonate (R01983, EC 5.3.1.12). Catalysed by glucuronate isomerase: Cfla_0879, Cfla_3012.
- D-Xylose <=> D-Xylulose (R01432, EC 5.3.1.5). Catalysed by xylose isomerase: Cfla_0645.
- Xylitol => D-Xylose. Xylitol + Oxygen <=> D-Xylose + Hydrogen peroxide (R07152, EC 1.1.3.41). Catalysed by alditol oxidase: Cfla_0930.
- Pectate => 4-(4-Deoxy-alpha-D-gluc-4-enuronosyl)-D-galacturonate. Pectate <=> 4-(4-Deoxy-alpha-D-gluc-4-enuronosyl)-D-galacturonate + Pectate (R02361, EC 4.2.2.2). Catalysed by pectate lyase: Cfla_1313.
- D-Ribulose 5-phosphate <=> D-Xylulose 5-phosphate (R01529, EC 5.1.3.1). Catalysed by ribulose-phosphate 3-epimerase: Cfla_1857.
- L-Arabinose <=> L-Ribulose (R01761, EC 5.3.1.4). Catalysed by L-arabinose isomerase: Cfla_2753.
- L-Ribulose 5-phosphate <=> D-Xylulose 5-phosphate (R05850, EC 5.1.3.4). Catalysed by L-ribulose-5-phosphate 4-epimerase: Cfla_2754.

[Modules complete in this genome]
- Glucuronate degradation, glucuronate => pyruvate + glyceraldehyde-3P (M00061)
